Lipoprotein biosynthesis (signal peptide cleavage) in Agitococcus lubricus

Class: Protein modification. Proteins placed by automatic annotation (unreviewed entries).

Other members. Genes: lspA (C8N29_12210, A0A2T5ITJ6), lspA (C8N29_10284, A0A2T5J2E5)
